# Lysine degradation - Candidatus Nitrosopelagicus brevis
KEGG pathway nbv00310
Organism: Candidatus Nitrosopelagicus brevis (Prokaryotes > Archaea > Nitrososphaerota > Nitrosopelagicus)
The steps and any description are KEGG's general ones. This genome's genes are matched to them by orthology.
Class: Metabolism > Amino acid metabolism

## Reactions
  (S)-2-Hydroxyglutarate => 2-Oxoglutarate. (S)-2-Hydroxyglutarate + Quinone <=> 2-Oxoglutarate + Hydroquinone (R12217, EC 1.1.5.13). Catalysed by (S)-2-hydroxyglutarate dehydrogenase: T478_1106.
  Acetoacetyl-CoA => Acetyl-CoA. 2 Acetyl-CoA <=> CoA + Acetoacetyl-CoA (R00238, EC 2.3.1.9). Catalysed by acetyl-CoA C-acetyltransferase: T478_1345, T478_0739.
